Organism: Rubellimicrobium rubrum. Proteins placed by automatic annotation (unreviewed entries).

Sub-pathway: CO(2) and NH(3) from urea (urease route)
Step 1 of 1: urease (EC 3.5.1.5). Genes: ureA (FHG66_12580, A0A5C4MT08), ureC (FHG66_12540, A0A5C4MTN2), ureB (FHG66_12575, A0A5C4MVH5)
  urea + 2 H2O + H(+) = hydrogencarbonate + 2 NH4(+) [RHEA:20557]

Pathway: urea degradation (nitrogen metabolism) in Rubellimicrobium rubrum.
